Regulon: Thecc1EG025795 targets
Species: Theobroma cacao
Database: PlantRegMap
Method: promoter scan with the factor's binding motif, no further support

Genes with the motif in their promoter (1230):
Thecc1EG000022, Thecc1EG000061, Thecc1EG000114, Thecc1EG000120, Thecc1EG000163, Thecc1EG000194, Thecc1EG000198, Thecc1EG000208, Thecc1EG000273, Thecc1EG000279, Thecc1EG000289, Thecc1EG000343, Thecc1EG000372, Thecc1EG000494, Thecc1EG000527, Thecc1EG000562, Thecc1EG000585, Thecc1EG000612, Thecc1EG000628, Thecc1EG000657, Thecc1EG000681, Thecc1EG000750, Thecc1EG000751, Thecc1EG000756, Thecc1EG000766,
Thecc1EG000815, Thecc1EG000832, Thecc1EG000857, Thecc1EG000885, Thecc1EG000913, Thecc1EG000935, Thecc1EG000955, Thecc1EG001007, Thecc1EG001106, Thecc1EG001112, Thecc1EG001113, Thecc1EG001168, Thecc1EG001180, Thecc1EG001192, Thecc1EG001246, Thecc1EG001282, Thecc1EG001369, Thecc1EG001373, Thecc1EG001387, Thecc1EG001437, Thecc1EG001448, Thecc1EG001462, Thecc1EG001463, Thecc1EG001464, Thecc1EG001479,
Thecc1EG001485, Thecc1EG001524, Thecc1EG001532, Thecc1EG001538, Thecc1EG001539, Thecc1EG001570, Thecc1EG001591, Thecc1EG001628, Thecc1EG001656, Thecc1EG001708, Thecc1EG001722, Thecc1EG001736, Thecc1EG001738, Thecc1EG001906, Thecc1EG001926, Thecc1EG001949, Thecc1EG001961, Thecc1EG002007, Thecc1EG002011, Thecc1EG002074, Thecc1EG002102, Thecc1EG002110, Thecc1EG002123, Thecc1EG002174, Thecc1EG002179,
Thecc1EG002299, Thecc1EG002307, Thecc1EG002319, Thecc1EG002350, Thecc1EG002390, Thecc1EG002405, Thecc1EG002451, Thecc1EG002504, Thecc1EG002513, Thecc1EG002521, Thecc1EG002577, Thecc1EG002598, Thecc1EG002618, Thecc1EG002680, Thecc1EG002694, Thecc1EG002708, Thecc1EG002725, Thecc1EG002738, Thecc1EG002747, Thecc1EG002783, Thecc1EG002805, Thecc1EG002811, Thecc1EG002897, Thecc1EG002904, Thecc1EG002919,
Thecc1EG002925, Thecc1EG002942, Thecc1EG002944, Thecc1EG002984, Thecc1EG003008, Thecc1EG003021, Thecc1EG003073, Thecc1EG003217, Thecc1EG003334, Thecc1EG003516, Thecc1EG003614, Thecc1EG003652, Thecc1EG003746, Thecc1EG003748, Thecc1EG003939, Thecc1EG003965, Thecc1EG003999, Thecc1EG004006, Thecc1EG004033, Thecc1EG004037, Thecc1EG004086, Thecc1EG004090, Thecc1EG004097, Thecc1EG004135, Thecc1EG004136,
Thecc1EG004222, Thecc1EG004231, Thecc1EG004304, Thecc1EG004332, Thecc1EG004335, Thecc1EG004428, Thecc1EG004432, Thecc1EG004486, Thecc1EG004534, Thecc1EG004544, Thecc1EG004570, Thecc1EG004666, Thecc1EG004667, Thecc1EG004668, Thecc1EG004684, Thecc1EG004718, Thecc1EG004742, Thecc1EG004766, Thecc1EG004782, Thecc1EG004783, Thecc1EG004793, Thecc1EG004794, Thecc1EG004815, Thecc1EG004844, Thecc1EG004901,
Thecc1EG004907, Thecc1EG004912, Thecc1EG004913, Thecc1EG004922, Thecc1EG004966, Thecc1EG004986, Thecc1EG005037, Thecc1EG005047, Thecc1EG005048, Thecc1EG005052, Thecc1EG005109, Thecc1EG005125, Thecc1EG005168, Thecc1EG005188, Thecc1EG005204, Thecc1EG005209, Thecc1EG005214, Thecc1EG005225, Thecc1EG005231, Thecc1EG005258, Thecc1EG005259, Thecc1EG005268, Thecc1EG005279, Thecc1EG005289, Thecc1EG005339,
Thecc1EG005342, Thecc1EG005374, Thecc1EG005376, Thecc1EG005461, Thecc1EG005493, Thecc1EG005533, Thecc1EG005579, Thecc1EG005606, Thecc1EG005772, Thecc1EG005773, Thecc1EG005789, Thecc1EG005794, Thecc1EG005888, Thecc1EG005895, Thecc1EG005897, Thecc1EG005951, Thecc1EG006003, Thecc1EG006031, Thecc1EG006041, Thecc1EG006071, Thecc1EG006072, Thecc1EG006134, Thecc1EG006142, Thecc1EG006144, Thecc1EG006157,
Thecc1EG006182, Thecc1EG006216, Thecc1EG006217, Thecc1EG006221, Thecc1EG006225, Thecc1EG006253, Thecc1EG006254, Thecc1EG006359, Thecc1EG006364, Thecc1EG006389, Thecc1EG006411, Thecc1EG006420, Thecc1EG006485, Thecc1EG006503, Thecc1EG006529, Thecc1EG006558, Thecc1EG006562, Thecc1EG006596, Thecc1EG006602, Thecc1EG006618, Thecc1EG006664, Thecc1EG006679, Thecc1EG006720, Thecc1EG006721, Thecc1EG006729,
Thecc1EG006730, Thecc1EG006737, Thecc1EG006769, Thecc1EG006790, Thecc1EG006808, Thecc1EG006809, Thecc1EG006830, Thecc1EG006847, Thecc1EG006900, Thecc1EG006974, Thecc1EG006995, Thecc1EG007002, Thecc1EG007007, Thecc1EG007051, Thecc1EG007084, Thecc1EG007183, Thecc1EG007194, Thecc1EG007222, Thecc1EG007264, Thecc1EG007268, Thecc1EG007290, Thecc1EG007331, Thecc1EG007388, Thecc1EG007397, Thecc1EG007448,
Thecc1EG007505, Thecc1EG007530, Thecc1EG007689, Thecc1EG007699, Thecc1EG007730, Thecc1EG007787, Thecc1EG007823, Thecc1EG008018, Thecc1EG008042, Thecc1EG008127, Thecc1EG008138, Thecc1EG008142, Thecc1EG008183, Thecc1EG008318, Thecc1EG008322, Thecc1EG008329, Thecc1EG008385, Thecc1EG008431, Thecc1EG008432, Thecc1EG008463, Thecc1EG008465, Thecc1EG008736, Thecc1EG008848, Thecc1EG009002, Thecc1EG009162,
Thecc1EG009188, Thecc1EG009201, Thecc1EG009394, Thecc1EG009504, Thecc1EG009553, Thecc1EG009685, Thecc1EG009772, Thecc1EG009871, Thecc1EG009872, Thecc1EG010053, Thecc1EG010075, Thecc1EG010097, Thecc1EG010189, Thecc1EG010279, Thecc1EG010294, Thecc1EG010311, Thecc1EG010384, Thecc1EG010477, Thecc1EG010510, Thecc1EG010516, Thecc1EG010551, Thecc1EG010559, Thecc1EG010675, Thecc1EG010705, Thecc1EG010708,
Thecc1EG010715, Thecc1EG010809, Thecc1EG010887, Thecc1EG011023, Thecc1EG011097, Thecc1EG011327, Thecc1EG011354, Thecc1EG011358, Thecc1EG011369, Thecc1EG011378, Thecc1EG011420, Thecc1EG011451, Thecc1EG011541, Thecc1EG011611, Thecc1EG011655, Thecc1EG011656, Thecc1EG011727, Thecc1EG011729, Thecc1EG011747, Thecc1EG011760, Thecc1EG011797, Thecc1EG011815, Thecc1EG011852, Thecc1EG011859, Thecc1EG011861,
Thecc1EG011879, Thecc1EG011886, Thecc1EG011908, Thecc1EG011913, Thecc1EG011947, Thecc1EG011968, Thecc1EG011988, Thecc1EG012003, Thecc1EG012089, Thecc1EG012090, Thecc1EG012162, Thecc1EG012202, Thecc1EG012262, Thecc1EG012285, Thecc1EG012299, Thecc1EG012326, Thecc1EG012350, Thecc1EG012373, Thecc1EG012385, Thecc1EG012387, Thecc1EG012409, Thecc1EG012449, Thecc1EG012594, Thecc1EG012621, Thecc1EG012708,
Thecc1EG012825, Thecc1EG012937, Thecc1EG013031, Thecc1EG013118, Thecc1EG013198, Thecc1EG013275, Thecc1EG013516, Thecc1EG013625, Thecc1EG013741, Thecc1EG013904, Thecc1EG013906, Thecc1EG013925, Thecc1EG013941, Thecc1EG014020, Thecc1EG014055, Thecc1EG014062, Thecc1EG014111, Thecc1EG014130, Thecc1EG014159, Thecc1EG014215, Thecc1EG014361, Thecc1EG014364, Thecc1EG014365, Thecc1EG014458, Thecc1EG014465,
Thecc1EG014477, Thecc1EG014480, Thecc1EG014481, Thecc1EG014508, Thecc1EG014532, Thecc1EG014557, Thecc1EG014567, Thecc1EG014592, Thecc1EG014632, Thecc1EG014635, Thecc1EG014636, Thecc1EG014670, Thecc1EG014679, Thecc1EG014702, Thecc1EG014703, Thecc1EG014768, Thecc1EG014786, Thecc1EG014855, Thecc1EG014883, Thecc1EG014956, Thecc1EG014962, Thecc1EG014994, Thecc1EG015002, Thecc1EG015005, Thecc1EG015054,
Thecc1EG015055, Thecc1EG015065, Thecc1EG015083, Thecc1EG015092, Thecc1EG015192, Thecc1EG015201, Thecc1EG015279, Thecc1EG015302, Thecc1EG015323, Thecc1EG015358, Thecc1EG015372, Thecc1EG015384, Thecc1EG015424, Thecc1EG015475, Thecc1EG015500, Thecc1EG015522, Thecc1EG015538, Thecc1EG015559, Thecc1EG015605, Thecc1EG015621, Thecc1EG015652, Thecc1EG015689, Thecc1EG015721, Thecc1EG015747, Thecc1EG015765,
Thecc1EG015777, Thecc1EG015801, Thecc1EG015807, Thecc1EG015837, Thecc1EG015843, Thecc1EG015844, Thecc1EG015852, Thecc1EG015887, Thecc1EG015918, Thecc1EG015924, Thecc1EG015933, Thecc1EG015942, Thecc1EG015983, Thecc1EG015991, Thecc1EG016091, Thecc1EG016252, Thecc1EG016253, Thecc1EG016263, Thecc1EG016326, Thecc1EG016357, Thecc1EG016373, Thecc1EG016391, Thecc1EG016417, Thecc1EG016426, Thecc1EG016498,
Thecc1EG016500, Thecc1EG016542, Thecc1EG016559, Thecc1EG016603, Thecc1EG016605, Thecc1EG016616, Thecc1EG016639, Thecc1EG016681, Thecc1EG016706, Thecc1EG016743, Thecc1EG016770, Thecc1EG016791, Thecc1EG016808, Thecc1EG016840, Thecc1EG016852, Thecc1EG016854, Thecc1EG016856, Thecc1EG016857, Thecc1EG016862, Thecc1EG016863, Thecc1EG016887, Thecc1EG016899, Thecc1EG016928, Thecc1EG016964, Thecc1EG016965,
Thecc1EG017046, Thecc1EG017080, Thecc1EG017087, Thecc1EG017089, Thecc1EG017102, Thecc1EG017147, Thecc1EG017254, Thecc1EG017278, Thecc1EG017288, Thecc1EG017294, Thecc1EG017321, Thecc1EG017331, Thecc1EG017333, Thecc1EG017349, Thecc1EG017432, Thecc1EG017433, Thecc1EG017784, Thecc1EG017883, Thecc1EG018138, Thecc1EG018478, Thecc1EG018491, Thecc1EG018508, Thecc1EG018599, Thecc1EG018676, Thecc1EG018735,
Thecc1EG018953, Thecc1EG019095, Thecc1EG019134, Thecc1EG019178, Thecc1EG019204, Thecc1EG019218, Thecc1EG019219, Thecc1EG019323, Thecc1EG019371, Thecc1EG019396, Thecc1EG019437, Thecc1EG019488, Thecc1EG019625, Thecc1EG019632, Thecc1EG019672, Thecc1EG019679, Thecc1EG019698, Thecc1EG019712, Thecc1EG019813, Thecc1EG019832, Thecc1EG019862, Thecc1EG019897, Thecc1EG019913, Thecc1EG019919, Thecc1EG019920,
Thecc1EG019939, Thecc1EG019941, Thecc1EG019986, Thecc1EG020016, Thecc1EG020055, Thecc1EG020145, Thecc1EG020152, Thecc1EG020153, Thecc1EG020179, Thecc1EG020188, Thecc1EG020189, Thecc1EG020205, Thecc1EG020234, Thecc1EG020273, Thecc1EG020292, Thecc1EG020296, Thecc1EG020304, Thecc1EG020305, Thecc1EG020340, Thecc1EG020344, Thecc1EG020351, Thecc1EG020363, Thecc1EG020401, Thecc1EG020424, Thecc1EG020488,
Thecc1EG020579, Thecc1EG020610, Thecc1EG020626, Thecc1EG020644, Thecc1EG020658, Thecc1EG020717, Thecc1EG020733, Thecc1EG020734, Thecc1EG020759, Thecc1EG020803, Thecc1EG020844, Thecc1EG020869, Thecc1EG020902, Thecc1EG020926, Thecc1EG020934, Thecc1EG021091, Thecc1EG021106, Thecc1EG021122, Thecc1EG021134, Thecc1EG021238, Thecc1EG021298, Thecc1EG021323, Thecc1EG021350, Thecc1EG021372, Thecc1EG021385,
Thecc1EG021489, Thecc1EG021491, Thecc1EG021535, Thecc1EG021573, Thecc1EG021583, Thecc1EG021592, Thecc1EG021605, Thecc1EG021624, Thecc1EG021638, Thecc1EG021673, Thecc1EG021684, Thecc1EG021733, Thecc1EG021755, Thecc1EG021759, Thecc1EG021765, Thecc1EG021818, Thecc1EG021833, Thecc1EG021915, Thecc1EG021967, Thecc1EG021981, Thecc1EG021987, Thecc1EG022050, Thecc1EG022108, Thecc1EG022115, Thecc1EG022140,
Thecc1EG022167, Thecc1EG022179, Thecc1EG022207, Thecc1EG022391, Thecc1EG022394, Thecc1EG022455, Thecc1EG022506, Thecc1EG022548, Thecc1EG022582, Thecc1EG022604, Thecc1EG022772, Thecc1EG022793, Thecc1EG022864, Thecc1EG022902, Thecc1EG022931, Thecc1EG022935, Thecc1EG022950, Thecc1EG023050, Thecc1EG023063, Thecc1EG023381, Thecc1EG023422, Thecc1EG023810, Thecc1EG023882, Thecc1EG023921, Thecc1EG024176,
Thecc1EG024241, Thecc1EG024322, Thecc1EG024332, Thecc1EG024375, Thecc1EG024658, Thecc1EG024673, Thecc1EG024678, Thecc1EG024717, Thecc1EG024810, Thecc1EG024813, Thecc1EG024814, Thecc1EG024828, Thecc1EG024845, Thecc1EG024880, Thecc1EG024883, Thecc1EG024981, Thecc1EG025007, Thecc1EG025008, Thecc1EG025070, Thecc1EG025110, Thecc1EG025111, Thecc1EG025144, Thecc1EG025145, Thecc1EG025171, Thecc1EG025174,
Thecc1EG025176, Thecc1EG025181, Thecc1EG025222, Thecc1EG025269, Thecc1EG025281, Thecc1EG025309, Thecc1EG025320, Thecc1EG025326, Thecc1EG025327, Thecc1EG025339, Thecc1EG025411, Thecc1EG025437, Thecc1EG025512, Thecc1EG025539, Thecc1EG025548, Thecc1EG025582, Thecc1EG025584, Thecc1EG025653, Thecc1EG025657, Thecc1EG025692, Thecc1EG025702, Thecc1EG025733, Thecc1EG025756, Thecc1EG025770, Thecc1EG025791,
Thecc1EG025849, Thecc1EG025920, Thecc1EG025923, Thecc1EG025968, Thecc1EG025980, Thecc1EG025993, Thecc1EG026019, Thecc1EG026035, Thecc1EG026050, Thecc1EG026055, Thecc1EG026133, Thecc1EG026173, Thecc1EG026199, Thecc1EG026235, Thecc1EG026302, Thecc1EG026307, Thecc1EG026321, Thecc1EG026375, Thecc1EG026419, Thecc1EG026445, Thecc1EG026549, Thecc1EG026596, Thecc1EG026674, Thecc1EG026677, Thecc1EG026679,
Thecc1EG026736, Thecc1EG026751, Thecc1EG026819, Thecc1EG026845, Thecc1EG026877, Thecc1EG026896, Thecc1EG026904, Thecc1EG026922, Thecc1EG026949, Thecc1EG026979, Thecc1EG026988, Thecc1EG027045, Thecc1EG027064, Thecc1EG027073, Thecc1EG027172, Thecc1EG027195, Thecc1EG027271, Thecc1EG027285, Thecc1EG027423, Thecc1EG027433, Thecc1EG027548, Thecc1EG027643, Thecc1EG027759, Thecc1EG027897, Thecc1EG027958,
Thecc1EG028040, Thecc1EG028053, Thecc1EG028055, Thecc1EG028172, Thecc1EG028225, Thecc1EG028235, Thecc1EG028310, Thecc1EG028336, Thecc1EG028549, Thecc1EG028608, Thecc1EG028629, Thecc1EG028726, Thecc1EG028729, Thecc1EG028735, Thecc1EG028740, Thecc1EG028782, Thecc1EG028837, Thecc1EG028954, Thecc1EG028955, Thecc1EG028962, Thecc1EG029040, Thecc1EG029042, Thecc1EG029047, Thecc1EG029067, Thecc1EG029100,
Thecc1EG029126, Thecc1EG029137, Thecc1EG029153, Thecc1EG029214, Thecc1EG029252, Thecc1EG029267, Thecc1EG029309, Thecc1EG029327, Thecc1EG029395, Thecc1EG029431, Thecc1EG029441, Thecc1EG029475, Thecc1EG029483, Thecc1EG029531, Thecc1EG029578, Thecc1EG029592, Thecc1EG029606, Thecc1EG029622, Thecc1EG029655, Thecc1EG029662, Thecc1EG029676, Thecc1EG029686, Thecc1EG029688, Thecc1EG029703, Thecc1EG029731,
Thecc1EG029749, Thecc1EG029779, Thecc1EG029784, Thecc1EG029801, Thecc1EG029840, Thecc1EG029841, Thecc1EG029853, Thecc1EG029864, Thecc1EG029878, Thecc1EG029884, Thecc1EG029924, Thecc1EG029927, Thecc1EG029929, Thecc1EG029943, Thecc1EG029958, Thecc1EG030006, Thecc1EG030019, Thecc1EG030025, Thecc1EG030036, Thecc1EG030037, Thecc1EG030044, Thecc1EG030069, Thecc1EG030099, Thecc1EG030155, Thecc1EG030163,
Thecc1EG030176, Thecc1EG030193, Thecc1EG030194, Thecc1EG030202, Thecc1EG030224, Thecc1EG030257, Thecc1EG030307, Thecc1EG030321, Thecc1EG030324, Thecc1EG030419, Thecc1EG030455, Thecc1EG030458, Thecc1EG030463, Thecc1EG030464, Thecc1EG030474, Thecc1EG030476, Thecc1EG030523, Thecc1EG030550, Thecc1EG030552, Thecc1EG030561, Thecc1EG030573, Thecc1EG030576, Thecc1EG030580, Thecc1EG030649, Thecc1EG030753,
Thecc1EG030755, Thecc1EG030777, Thecc1EG030785, Thecc1EG030805, Thecc1EG030812, Thecc1EG030813, Thecc1EG030832, Thecc1EG030833, Thecc1EG030860, Thecc1EG030884, Thecc1EG030902, Thecc1EG030938, Thecc1EG030942, Thecc1EG030978, Thecc1EG031020, Thecc1EG031075, Thecc1EG031083, Thecc1EG031190, Thecc1EG031194, Thecc1EG031201, Thecc1EG031211, Thecc1EG031212, Thecc1EG031258, Thecc1EG031259, Thecc1EG031270,
Thecc1EG031300, Thecc1EG031329, Thecc1EG031348, Thecc1EG031351, Thecc1EG031352, Thecc1EG031372, Thecc1EG031373, Thecc1EG031416, Thecc1EG031600, Thecc1EG031601, Thecc1EG031688, Thecc1EG031689, Thecc1EG031715, Thecc1EG031720, Thecc1EG031722, Thecc1EG031798, Thecc1EG031869, Thecc1EG031960, Thecc1EG031965, Thecc1EG032018, Thecc1EG032020, Thecc1EG032035, Thecc1EG032055, Thecc1EG032231, Thecc1EG032284,
Thecc1EG032343, Thecc1EG032387, Thecc1EG032399, Thecc1EG032415, Thecc1EG032529, Thecc1EG032655, Thecc1EG032670, Thecc1EG032694, Thecc1EG032803, Thecc1EG032886, Thecc1EG033093, Thecc1EG033184, Thecc1EG033235, Thecc1EG033240, Thecc1EG033447, Thecc1EG033526, Thecc1EG033565, Thecc1EG033602, Thecc1EG033634, Thecc1EG033752, Thecc1EG033757, Thecc1EG033786, Thecc1EG033803, Thecc1EG033847, Thecc1EG033870,
Thecc1EG033872, Thecc1EG033873, Thecc1EG033904, Thecc1EG033943, Thecc1EG034028, Thecc1EG034033, Thecc1EG034037, Thecc1EG034088, Thecc1EG034115, Thecc1EG034129, Thecc1EG034130, Thecc1EG034151, Thecc1EG034198, Thecc1EG034272, Thecc1EG034281, Thecc1EG034286, Thecc1EG034290, Thecc1EG034292, Thecc1EG034344, Thecc1EG034417, Thecc1EG034427, Thecc1EG034476, Thecc1EG034498, Thecc1EG034499, Thecc1EG034547,
Thecc1EG034673, Thecc1EG034680, Thecc1EG034681, Thecc1EG034697, Thecc1EG034707, Thecc1EG034744, Thecc1EG034776, Thecc1EG034818, Thecc1EG034829, Thecc1EG034873, Thecc1EG034899, Thecc1EG034914, Thecc1EG034915, Thecc1EG034930, Thecc1EG034950, Thecc1EG034989, Thecc1EG035033, Thecc1EG035049, Thecc1EG035057, Thecc1EG035071, Thecc1EG035072, Thecc1EG035123, Thecc1EG035126, Thecc1EG035183, Thecc1EG035226,
Thecc1EG035250, Thecc1EG035251, Thecc1EG035390, Thecc1EG035450, Thecc1EG035451, Thecc1EG035456, Thecc1EG035464, Thecc1EG035613, Thecc1EG035634, Thecc1EG035642, Thecc1EG035643, Thecc1EG035747, Thecc1EG035792, Thecc1EG036134, Thecc1EG036185, Thecc1EG036200, Thecc1EG036396, Thecc1EG036407, Thecc1EG036482, Thecc1EG036484, Thecc1EG036516, Thecc1EG036532, Thecc1EG036648, Thecc1EG036744, Thecc1EG036754,
Thecc1EG036779, Thecc1EG036789, Thecc1EG036818, Thecc1EG036824, Thecc1EG036828, Thecc1EG036832, Thecc1EG036910, Thecc1EG036940, Thecc1EG036977, Thecc1EG037010, Thecc1EG037018, Thecc1EG037121, Thecc1EG037141, Thecc1EG037261, Thecc1EG037284, Thecc1EG037294, Thecc1EG037311, Thecc1EG037374, Thecc1EG037390, Thecc1EG037405, Thecc1EG037483, Thecc1EG037501, Thecc1EG037520, Thecc1EG037555, Thecc1EG037576,
Thecc1EG037599, Thecc1EG037619, Thecc1EG037654, Thecc1EG037667, Thecc1EG037672, Thecc1EG037693, Thecc1EG037711, Thecc1EG037742, Thecc1EG037765, Thecc1EG037767, Thecc1EG037773, Thecc1EG037781, Thecc1EG037783, Thecc1EG037786, Thecc1EG037805, Thecc1EG037897, Thecc1EG037917, Thecc1EG037928, Thecc1EG037930, Thecc1EG037959, Thecc1EG037974, Thecc1EG038120, Thecc1EG038136, Thecc1EG038163, Thecc1EG038166,
Thecc1EG038170, Thecc1EG038171, Thecc1EG038195, Thecc1EG038204, Thecc1EG038236, Thecc1EG038269, Thecc1EG038305, Thecc1EG038315, Thecc1EG038332, Thecc1EG038346, Thecc1EG038349, Thecc1EG038362, Thecc1EG038375, Thecc1EG038384, Thecc1EG038389, Thecc1EG038401, Thecc1EG038437, Thecc1EG038438, Thecc1EG038470, Thecc1EG038525, Thecc1EG038545, Thecc1EG038587, Thecc1EG038639, Thecc1EG038727, Thecc1EG038814,
Thecc1EG038844, Thecc1EG038849, Thecc1EG038923, Thecc1EG038999, Thecc1EG039116, Thecc1EG039201, Thecc1EG039237, Thecc1EG039264, Thecc1EG039289, Thecc1EG039331, Thecc1EG039344, Thecc1EG039412, Thecc1EG039413, Thecc1EG039496, Thecc1EG039510, Thecc1EG039514, Thecc1EG039581, Thecc1EG039592, Thecc1EG039606, Thecc1EG039745, Thecc1EG039756, Thecc1EG039758, Thecc1EG039859, Thecc1EG039915, Thecc1EG039974,
Thecc1EG040051, Thecc1EG040058, Thecc1EG040074, Thecc1EG040086, Thecc1EG040200, Thecc1EG040240, Thecc1EG040264, Thecc1EG040552, Thecc1EG040647, Thecc1EG040698, Thecc1EG040705, Thecc1EG040798, Thecc1EG040932, Thecc1EG040933, Thecc1EG040963, Thecc1EG041044, Thecc1EG041105, Thecc1EG041123, Thecc1EG041287, Thecc1EG041336, Thecc1EG041366, Thecc1EG041376, Thecc1EG041387, Thecc1EG041507, Thecc1EG041509,
Thecc1EG041531, Thecc1EG041543, Thecc1EG041587, Thecc1EG041624, Thecc1EG041673, Thecc1EG041698, Thecc1EG041706, Thecc1EG041725, Thecc1EG041730, Thecc1EG041783, Thecc1EG041794, Thecc1EG041795, Thecc1EG041823, Thecc1EG041829, Thecc1EG041830, Thecc1EG041858, Thecc1EG041861, Thecc1EG041879, Thecc1EG041939, Thecc1EG041982, Thecc1EG042007, Thecc1EG042022, Thecc1EG042090, Thecc1EG042104, Thecc1EG042132,
Thecc1EG042151, Thecc1EG042181, Thecc1EG042191, Thecc1EG042195, Thecc1EG042197, Thecc1EG042216, Thecc1EG042219, Thecc1EG042258, Thecc1EG042275, Thecc1EG042305, Thecc1EG042330, Thecc1EG042359, Thecc1EG042380, Thecc1EG042388, Thecc1EG042410, Thecc1EG042413, Thecc1EG042427, Thecc1EG042465, Thecc1EG042497, Thecc1EG042517, Thecc1EG042561, Thecc1EG042564, Thecc1EG042573, Thecc1EG042642, Thecc1EG042666,
Thecc1EG042667, Thecc1EG042669, Thecc1EG042676, Thecc1EG042799, Thecc1EG042837, Thecc1EG042848, Thecc1EG042892, Thecc1EG042893, Thecc1EG042920, Thecc1EG042968, Thecc1EG042997, Thecc1EG042998, Thecc1EG043037, Thecc1EG043071, Thecc1EG043124, Thecc1EG043128, Thecc1EG043206, Thecc1EG043244, Thecc1EG043271, Thecc1EG043365, Thecc1EG043407, Thecc1EG043425, Thecc1EG043491, Thecc1EG043496, Thecc1EG043627,
Thecc1EG043932, Thecc1EG044173, Thecc1EG044336, Thecc1EG044384, Thecc1EG044405, Thecc1EG044444, Thecc1EG044500, Thecc1EG044523, Thecc1EG044540, Thecc1EG044628, Thecc1EG044644, Thecc1EG044648, Thecc1EG044677, Thecc1EG044700, Thecc1EG044713, Thecc1EG044723, Thecc1EG044775, Thecc1EG044780, Thecc1EG044781, Thecc1EG045018, Thecc1EG045104, Thecc1EG045113, Thecc1EG045121, Thecc1EG045149, Thecc1EG045189,
Thecc1EG045316, Thecc1EG045380, Thecc1EG045491, Thecc1EG045522, Thecc1EG045523, Thecc1EG045581, Thecc1EG045664, Thecc1EG045943, Thecc1EG045950, Thecc1EG046012, Thecc1EG046015, Thecc1EG046300, Thecc1EG046325, Thecc1EG046381, Thecc1EG046685, Thecc1EG046736, Thecc1EG046805, Thecc1EG046827, Thecc1EG046860, Thecc1EG046874, Thecc1EG046880, Thecc1EG046915, Thecc1EG046919, Thecc1EG046926, Thecc1EG046942,
Thecc1EG046943, Thecc1EG046978, Thecc1EG047009, Thecc1EG047046, Thecc1EG047092
